Organism: Solanum tuberosum
Source: PotatoCyc table of 20230103 (computationally predicted pathway/genome database)

Reactions in order:
1. L-alanine + 2-oxoglutarate <=> pyruvate + L-glutamate (EC 2.6.1.2)
   enzyme: glutamate—pyruvate aminotransferase, encoded by Soltu.DM.01G012210, Soltu.DM.01G012220, Soltu.DM.03G037390, Soltu.DM.03G037400, Soltu.DM.03G037410, Soltu.DM.05G009560, Soltu.DM.05G009570, Soltu.DM.05G009660, Soltu.DM.05G015320, Soltu.DM.05G015330, Soltu.DM.05G015340, Soltu.DM.05G016050, Soltu.DM.06G022180, Soltu.DM.10G010550, Soltu.DM.10G010580

Genes (15): Soltu.DM.01G012210, Soltu.DM.01G012220, Soltu.DM.03G037390, Soltu.DM.03G037400, Soltu.DM.03G037410, Soltu.DM.05G009560, Soltu.DM.05G009570, Soltu.DM.05G009660, Soltu.DM.05G015320, Soltu.DM.05G015330, Soltu.DM.05G015340, Soltu.DM.05G016050, Soltu.DM.06G022180, Soltu.DM.10G010550, Soltu.DM.10G010580

The pathway described above is: L-alanine degradation III

Identifier: ALANINE-DEG3-PWY
Pathway class: L-alanine Degradation
Evidence in the reference record: computational, experimental
References: PMID 19396236

Summary (from the reference record of this pathway):
Not much was known about alanine metabolism in plants until fairly recently. It has been shown that alanine is produced in large amounts and becomes one of the most abundant amino acids in plant roots under hypoxic conditions, and that alanine concentration decreases after the plants were returned to normal oxygen conditions. It is hypothesized that during hypoxia, alanine production maybe an effective mechanism used by plants to conserve nitrogen and carbon atoms that otherwise would be lost by anaerobic fermentation. Upon return to normal oxygen conditions, alanine degradation releases the stored nitrogen and carbon pools. alanine:oxoglutarate aminotransferase (AOAT) catalyzes a reversible reaction that is involved in both biosynthesis and degradation of alanine. The Arabidopsis genome has a gene family of four AOAT genes. Two of them, AOAT1 and AOAT2 (GGAT1 and GGAT2, respectively) were shown, by in vitro assay using recombinant proteins, have four aminotransferase activities, namely glutamate:glyoxylate aminotransferase, alanine:glyoxylate aminotransferase, glutamate:pyruvate aminotransferase and AOAT. The two recombinant proteins exhibited very similar Km values towards amino acid substrates glutamate and alanine, as well as the oxoacid substrates glyoxylate, pyruvate and 2-oxoglutarate. Among the four enzyme activities, glutamate:glyoxylate aminotransferase and alanine:glyoxylate aminotransferase activities were most drastically reduced in the AOAT1 knock-out plants indicating AOAT1 is primarily involved in photorespiration. In agreement with this, the enzyme is located in peroxisomes. AOAT3 (AlaAT2) is predicted located in the mitochondrion. AOAT4 (AlaAT1) is located in the cytosol. Expression of these genes is induced under hypoxic conditions. Comparison of the AOAT4 knock-out mutants with wild type plants for alanine concentration changes over hypoxic stress and the subsequent recovery indicated that AOAT4 is primarily involved in alanine breakdown during recovery from low oxygen stress. Alanine biosynthesis under hypoxia does not require AOAT4 activity. The in vivo role of AOAT2 and AOAT3 is not clear.
